L-threonine biosynthesis in Empedobacter brevis NBRC 14943 = ATCC 43319

Class: Amino-acid biosynthesis. Proteins placed by automatic annotation (unreviewed entries).

Sub-pathway: L-threonine from L-aspartate
Step 1 of 5: aspartate kinase (EC 2.7.2.4). Genes: lysC (EB1_31190, A0A511NKK0)
  L-aspartate + ATP = 4-phospho-L-aspartate + ADP [RHEA:23776]
Step 1 of 5: aspartate kinase (EC 2.7.2.4); homoserine dehydrogenase (EC 1.1.1.3). Genes: EB1_24150 (A0A511NII1)
  L-aspartate + ATP = 4-phospho-L-aspartate + ADP [RHEA:23776]
  L-homoserine + NAD(+) = L-aspartate 4-semialdehyde + NADH + H(+) [RHEA:15757]
  L-homoserine + NADP(+) = L-aspartate 4-semialdehyde + NADPH + H(+) [RHEA:15761]
Step 2 of 5: aspartate-semialdehyde dehydrogenase (EC 1.2.1.11). Genes: asd (EB1_30070, A0A511NKI1)
  L-aspartate 4-semialdehyde + phosphate + NADP(+) = 4-phospho-L-aspartate + NADPH + H(+) [RHEA:24284]
Step 3 of 5: homoserine dehydrogenase (EC 1.1.1.3). Genes: EB1_04240 (A0A511NCU6)
  L-homoserine + NADP(+) = L-aspartate 4-semialdehyde + NADPH + H(+) [RHEA:15761]
Step 4 of 5: homoserine kinase (EC 2.7.1.39). Genes: thrB (EB1_24160, A0A511NIQ9)
  L-homoserine + ATP = O-phospho-L-homoserine + ADP + H(+) [RHEA:13985]
Step 5 of 5: threonine synthase (EC 4.2.3.1). Genes: EB1_24170 (A0A511NIW6)
  O-phospho-L-homoserine + H2O = L-threonine + phosphate [RHEA:10840]
